# Protein modification > lipidation > glycophosphatidylinositol (GPI) anchor addition

Organism: Populus trichocarpa
Source: MapMan bin assignment (PLAZA 5.0)

Protein modification > lipidation > glycophosphatidylinositol (GPI) anchor addition > GPI pre-assembly (18):
- LOC18094649 (phosphatidylinositol N-acetylglucosaminyltransferase subunit C)
- LOC18096314 (phosphatidylinositol N-acetylglucosaminyltransferase subunit P)
- LOC18100686 (uncharacterized LOC18100686)
- LOC7458373 (uncharacterized LOC7458373)
- LOC7461615 (mannosyltransferase APTG1)
- LOC7463589 (uncharacterized LOC7463589)
- LOC7471613 (phosphatidylinositol N-acetylglucosaminyltransferase subunit C)
- LOC7473586 (uncharacterized LOC7473586)
- LOC7475726 (uncharacterized LOC7475726)
- LOC7476835 (GPI mannosyltransferase 1)
- LOC7482188 (uncharacterized LOC7482188)
- LOC7485181 (uncharacterized LOC7485181)
- LOC7487844 (GPI ethanolamine phosphate transferase 1)
- LOC7488764 (phosphatidylinositol N-acetylglucosaminyltransferase subunit A)
- LOC7491875 (uncharacterized LOC7491875)
- LOC7493241 (uncharacterized LOC7493241)
- Potri.009G050900
- Potri.014G043400

Protein modification > lipidation > glycophosphatidylinositol (GPI) anchor addition > GPI transamidase complex (6):
- LOC18108061 (uncharacterized LOC18108061)
- LOC112326620 (uncharacterized LOC112326620)
- LOC7459489 (uncharacterized LOC7459489)
- LOC7479340 (uncharacterized LOC7479340)
- LOC7487876 (uncharacterized LOC7487876)
- LOC7463427 (uncharacterized LOC7463427)

Identifier: 18.3.4
Parent bin: Protein modification > lipidation
Child terms with annotated genes: Protein modification > lipidation > glycophosphatidylinositol (GPI) anchor addition > GPI pre-assembly (18); Protein modification > lipidation > glycophosphatidylinositol (GPI) anchor addition > GPI transamidase complex (6)
